One subsystem of EMBL GEMs Draconibacterium orientale FH5, a genome-scale metabolic model of Draconibacterium orientale FH5: 27 reactions and 22 genes.
The model file names no subsystems; reactions are grouped by the subsystem or pathway that their identifiers have in BiGG, VMH, KEGG or MetaCyc, so a group may be only a fragment of its pathway.

1. Acetylornithine deacetylase, EC 3.5.1.16
   N2-Acetyl-L-ornithine + H2O -> Acetate + Ornithine  (cytosol)
   Genes: BMW53_RS14560

2. Ornithine carbamoyltransferase, EC 2.1.3.3
   Carbamoyl phosphate + Ornithine <-> L-Citrulline + H+ + Phosphate  (cytosol)
   Genes: BMW53_RS06095 or argF

3. Argininosuccinate synthase, EC 6.3.4.5
   L-Aspartate + ATP + L-Citrulline -> AMP + N(omega)-(L-Arginino)succinate + H+ + Diphosphate  (cytosol)
   Genes: BMW53_RS06125 or argH

4. Argininosuccinate lyase, EC 4.3.2.1
   N(omega)-(L-Arginino)succinate <-> L-Arginine + Fumarate  (cytosol)
   Genes: argH

5. Arginine decarboxylase, EC 4.1.1.19
   L-Arginine + H+ -> Agmatine + CO2  (cytosol)
   Genes: BMW53_RS05000

6. Adenosylmethionine decarboxylase, EC 4.1.1.50
   S-Adenosyl-L-methionine + H+ -> S-Adenosylmethioninamine + CO2  (cytosol)

7. Spermidine synthase, EC 2.5.1.16
   S-Adenosylmethioninamine + Putrescine -> 5-Methylthioadenosine + H+ + Spermidine  (cytosol)

8. 5  methylthioadenosine phosphorylase, EC 2.4.2.28
   5-Methylthioadenosine + Phosphate -> Adenine + 5-Methylthio-5-deoxy-D-ribose 1-phosphate  (cytosol)
   Genes: mtnP

9. 5-methylthioribose-1-phosphate isomerase, EC 5.3.1.23
   5-Methylthio-5-deoxy-D-ribose 1-phosphate <-> 5-Methylthio-5-deoxy-D-ribulose 1-phosphate  (cytosol)
   Genes: mtnA

10. 5-Methylthio-5-deoxy-D-ribulose 1-phosphate dehydratase, EC 4.2.1.109
   5-Methylthio-5-deoxy-D-ribulose 1-phosphate -> H2O + 2,3-diketo-5-methylthio-1-phosphopentane  (cytosol)

11. 2,3-diketo-5-methylthio-1-phosphopentane degradation reaction
   3 H2O + 2 Nicotinamide adenine dinucleotide + 2,3-diketo-5-methylthio-1-phosphopentane -> Formate + 4 H+ + 2 Nicotinamide adenine dinucleotide - reduced + Phosphate + 2-keto-4-methylthiobutyrate  (cytosol)

12. 2-keto-4-methylthiobutyrate transamination, EC 2.6.1.5, 2.6.1.57
   L-Glutamate + 2-keto-4-methylthiobutyrate -> 2-Oxoglutarate + L-Methionine  (cytosol)

13. 4-aminobutyrate transaminase, EC 2.6.1.19
   4-Aminobutanoate + 2-Oxoglutarate -> L-Glutamate + Succinic semialdehyde  (cytosol)
   Genes: hemL

14. N-acetylglutamate synthase, EC 2.3.1.1
   Acetyl-CoA + L-Glutamate -> N-Acetyl-L-glutamate + Coenzyme A + H+  (cytosol)

15. Acetylglutamate kinase, EC 2.7.2.8
   N-Acetyl-L-glutamate + ATP -> N-Acetyl-L-glutamyl 5-phosphate + ADP  (cytosol)
   Genes: argB

16. N-acetyl-g-glutamyl-phosphate reductase, EC 1.2.1.38
   N-Acetyl-L-glutamate 5-semialdehyde + Nicotinamide adenine dinucleotide phosphate + Phosphate <-> N-Acetyl-L-glutamyl 5-phosphate + H+ + Nicotinamide adenine dinucleotide phosphate - reduced  (cytosol)
   Genes: argC

17. Acetylornithine transaminase, EC 2.6.1.11
   N2-Acetyl-L-ornithine + 2-Oxoglutarate <-> N-Acetyl-L-glutamate 5-semialdehyde + L-Glutamate  (cytosol)
   Genes: BMW53_RS06115

18. N-acetylornithine deacetylase
   N-Acetyl-L-glutamate 5-semialdehyde + H2O -> Acetate + L-Glutamate 5-semialdehyde  (cytosol)
   Genes: BMW53_RS14560

19. L-glutamate 5-semialdehyde dehydratase (spontaneous)
   L-Glutamate 5-semialdehyde -> 1-Pyrroline-5-carboxylate + H+ + H2O  (cytosol)
   Genes: none (spontaneous)

20. 1-pyrroline-5-carboxylate dehydrogenase, EC 1.5.1.12
   1-Pyrroline-5-carboxylate + 2 H2O + Nicotinamide adenine dinucleotide -> L-Glutamate + H+ + Nicotinamide adenine dinucleotide - reduced  (cytosol)
   Genes: pruA

21. Glutamate 5-kinase, EC 2.7.2.11
   ATP + L-Glutamate -> ADP + L-Glutamate 5-phosphate  (cytosol)
   Genes: proB

22. Glutamate-5-semialdehyde dehydrogenase, EC 1.2.1.41
   L-Glutamate 5-phosphate + H+ + Nicotinamide adenine dinucleotide phosphate - reduced -> L-Glutamate 5-semialdehyde + Nicotinamide adenine dinucleotide phosphate + Phosphate  (cytosol)
   Genes: BMW53_RS06100

23. Pyrroline-5-carboxylate reductase, EC 1.5.1.2
   1-Pyrroline-5-carboxylate + 2 H+ + Nicotinamide adenine dinucleotide phosphate - reduced -> Nicotinamide adenine dinucleotide phosphate + L-Proline  (cytosol)
   Genes: proC or BMW53_RS19595

24. Succinate-semialdehyde dehydrogenase (NAD), EC 1.2.1.24
   H2O + Nicotinamide adenine dinucleotide + Succinic semialdehyde -> 2 H+ + Nicotinamide adenine dinucleotide - reduced + Succinate  (cytosol)
   Genes: BMW53_RS03425

25. Succinate-semialdehyde dehydrogenase (NADP), EC 1.2.1.79
   H2O + Nicotinamide adenine dinucleotide phosphate + Succinic semialdehyde -> 2 H+ + Nicotinamide adenine dinucleotide phosphate - reduced + Succinate  (cytosol)
   Genes: BMW53_RS03425

26. Aminopeptidase (pro-gly)
   H2O + L-Prolinylglycine -> Glycine + L-Proline  (cytosol)
   Genes: BMW53_RS15295 or BMW53_RS11000

27. Carbamoyl-phosphate synthase (glutamine-hydrolysing), EC 6.3.5.5
   2 ATP + L-Glutamine + H2O + Bicarbonate -> 2 ADP + Carbamoyl phosphate + L-Glutamate + 2 H+ + Phosphate  (cytosol)
   Genes: WP_038564490.1 or (carA and WP_038564490.1)

Genes: hemL, argB, BMW53_RS14560, BMW53_RS06115, argC, BMW53_RS15295, BMW53_RS11000, BMW53_RS05000, argH, BMW53_RS06125, WP_038564490.1, carA, BMW53_RS06100, proB, mtnP, mtnA, BMW53_RS06095, argF, pruA, proC, BMW53_RS19595, BMW53_RS03425

Subsystem: Arginine and proline metabolism